A KEGG organism pathway
Organism: Piscirickettsia salmonis (Prokaryotes > Bacteria > other Gammaproteobacteria > Piscirickettsia)
Projected from a reference pathway through KEGG orthologs, so not all of it need apply to this organism.

Reactions
- Anthraniloyl-CoA => 2-Methylquinolin-4-ol. Anthraniloyl-CoA + 2 Malonyl-CoA <=> 2-Methylquinolin-4-ol + 3 CO2 + 3 CoA (R12049, EC 2.3.1.-). Catalysed by acyl carrier protein: PSLF89_3067.
- Kanosamine 6-phosphate => Kanosamine. Kanosamine 6-phosphate + H2O <=> Kanosamine + Orthophosphate (R10547, EC 3.1.3.92). Catalysed by kanosamine-6-phosphate phosphatase: PSLF89_460.

Name of this pathway: Biosynthesis of various antibiotics - Piscirickettsia salmonis
KEGG pathway psal00998
Class: Metabolism > Biosynthesis of other secondary metabolites
